Regulon: Bostr.20129s0127 targets
Species: Boechera stricta
Database: PlantRegMap
Method: promoter scan with the factor's binding motif, no further support

Genes with the motif in their promoter (319):
Bostr.0124s0104, Bostr.0124s0115, Bostr.0124s0190, Bostr.0556s0032, Bostr.0556s0203, Bostr.0556s0318, Bostr.0556s0350, Bostr.0556s0519, Bostr.0556s0562, Bostr.0556s0628, Bostr.0556s0691, Bostr.0556s0735, Bostr.0556s0744, Bostr.0568s0203, Bostr.0568s0217, Bostr.0568s0273, Bostr.0568s0444, Bostr.0568s0552, Bostr.0568s0563, Bostr.0597s0006, Bostr.0597s0067, Bostr.0697s0048, Bostr.0697s0116, Bostr.0697s0117, Bostr.10040s0026,
Bostr.10040s0051, Bostr.10040s0157, Bostr.10040s0187, Bostr.10040s0295, Bostr.10040s0323, Bostr.10064s0072, Bostr.10089s0028, Bostr.10089s0034, Bostr.10199s0037, Bostr.10199s0072, Bostr.10273s0008, Bostr.10273s0165, Bostr.10273s0168, Bostr.10273s0197, Bostr.10273s0262, Bostr.10273s0355, Bostr.10273s0465, Bostr.10371s0003, Bostr.10689s0059, Bostr.11793s0042, Bostr.11793s0056, Bostr.11793s0057, Bostr.11793s0081, Bostr.11903s0007, Bostr.12645s0001,
Bostr.12659s0043, Bostr.12659s0071, Bostr.12659s0155, Bostr.12722s0027, Bostr.12938s0003, Bostr.13129s0240, Bostr.13129s0282, Bostr.13129s0287, Bostr.13129s0374, Bostr.13129s0375, Bostr.13129s0480, Bostr.13158s0091, Bostr.13158s0101, Bostr.13158s0192, Bostr.13158s0303, Bostr.13208s0003, Bostr.13404s0035, Bostr.13671s0029, Bostr.13671s0104, Bostr.13671s0167, Bostr.13671s0168, Bostr.13671s0191, Bostr.13671s0206, Bostr.13671s0295, Bostr.13671s0386,
Bostr.13671s0416, Bostr.14419s0047, Bostr.14419s0049, Bostr.14419s0065, Bostr.14547s0007, Bostr.1460s0049, Bostr.1460s0170, Bostr.15697s0029, Bostr.15697s0113, Bostr.15697s0115, Bostr.15697s0128, Bostr.15697s0178, Bostr.15697s0180, Bostr.15697s0220, Bostr.15697s0340, Bostr.15697s0385, Bostr.15774s0050, Bostr.15774s0062, Bostr.15774s0064, Bostr.15774s0079, Bostr.15774s0179, Bostr.15774s0195, Bostr.15774s0264, Bostr.1774s0016, Bostr.18351s0224,
Bostr.18351s0255, Bostr.18351s0365, Bostr.18473s0034, Bostr.18473s0036, Bostr.18473s0066, Bostr.18473s0079, Bostr.18473s0122, Bostr.18473s0182, Bostr.18473s0272, Bostr.18473s0314, Bostr.19424s0044, Bostr.19424s0100, Bostr.19424s0199, Bostr.19424s0249, Bostr.19424s0275, Bostr.19424s0310, Bostr.19424s0362, Bostr.19424s0363, Bostr.19424s0394, Bostr.19424s0552, Bostr.19424s0557, Bostr.19424s0578, Bostr.19424s0662, Bostr.19424s0838, Bostr.19424s1121,
Bostr.19424s1126, Bostr.20055s0059, Bostr.20129s0132, Bostr.20129s0165, Bostr.20129s0241, Bostr.20129s0256, Bostr.20129s0404, Bostr.20129s0428, Bostr.2021s0022, Bostr.2021s0065, Bostr.20505s0112, Bostr.20505s0187, Bostr.20903s0170, Bostr.20903s0175, Bostr.2199s0056, Bostr.22252s0118, Bostr.22252s0137, Bostr.22252s0365, Bostr.23794s0001, Bostr.23794s0014, Bostr.23794s0282, Bostr.23794s0286, Bostr.23794s0310, Bostr.23794s0350, Bostr.23794s0400,
Bostr.23794s0445, Bostr.23794s0528, Bostr.23794s0592, Bostr.23794s0641, Bostr.23794s0675, Bostr.2392s0016, Bostr.2392s0042, Bostr.2392s0062, Bostr.24340s0006, Bostr.24399s0075, Bostr.24513s0011, Bostr.25219s0073, Bostr.25219s0166, Bostr.25219s0353, Bostr.25219s0472, Bostr.25219s0548, Bostr.25463s0004, Bostr.25463s0078, Bostr.25463s0150, Bostr.25463s0261, Bostr.25463s0277, Bostr.25463s0356, Bostr.25542s0019, Bostr.25542s0105, Bostr.25542s0114,
Bostr.2570s0049, Bostr.2570s0050, Bostr.2570s0197, Bostr.2570s0296, Bostr.2570s0303, Bostr.25993s0086, Bostr.25993s0176, Bostr.25993s0338, Bostr.25993s0368, Bostr.25993s0395, Bostr.25993s0521, Bostr.25993s0570, Bostr.25993s0600, Bostr.26326s0055, Bostr.26326s0081, Bostr.26527s0158, Bostr.26527s0189, Bostr.26527s0213, Bostr.26527s0339, Bostr.26527s0340, Bostr.26527s0417, Bostr.26675s0015, Bostr.26675s0116, Bostr.26675s0127, Bostr.26675s0222,
Bostr.26675s0246, Bostr.26675s0261, Bostr.26675s0384, Bostr.26675s0448, Bostr.26833s0046, Bostr.26833s0072, Bostr.26833s0146, Bostr.26833s0152, Bostr.26833s0382, Bostr.26833s0404, Bostr.26833s0405, Bostr.26833s0730, Bostr.26833s0836, Bostr.26833s0853, Bostr.26959s0081, Bostr.26959s0101, Bostr.26959s0204, Bostr.26959s0228, Bostr.26959s0328, Bostr.27991s0128, Bostr.28243s0004, Bostr.28625s0038, Bostr.28794s0017, Bostr.2902s0075, Bostr.2902s0180,
Bostr.2902s0361, Bostr.29044s0038, Bostr.29044s0062, Bostr.29223s0063, Bostr.29223s0112, Bostr.29223s0159, Bostr.29223s0179, Bostr.29514s0007, Bostr.29827s0036, Bostr.29827s0117, Bostr.29827s0119, Bostr.29827s0120, Bostr.29827s0193, Bostr.29827s0210, Bostr.29827s0255, Bostr.29827s0279, Bostr.29827s0283, Bostr.2983s0201, Bostr.30057s0014, Bostr.30271s0001, Bostr.30275s0071, Bostr.30275s0072, Bostr.30275s0133, Bostr.30275s0325, Bostr.30275s0460,
Bostr.30275s0461, Bostr.3148s0149, Bostr.3148s0166, Bostr.3148s0207, Bostr.3148s0211, Bostr.3148s0251, Bostr.3288s0014, Bostr.3288s0034, Bostr.3288s0092, Bostr.3288s0093, Bostr.3359s0079, Bostr.3359s0166, Bostr.3359s0171, Bostr.3640s0051, Bostr.3877s0025, Bostr.4485s0008, Bostr.4824s0056, Bostr.5022s0024, Bostr.5325s0127, Bostr.6251s0070, Bostr.6251s0127, Bostr.6758s0013, Bostr.6773s0002, Bostr.6864s0010, Bostr.6864s0176,
Bostr.7128s0017, Bostr.7128s0204, Bostr.7128s0410, Bostr.7128s0417, Bostr.7128s0486, Bostr.7128s0488, Bostr.7128s0591, Bostr.7128s0592, Bostr.7128s0600, Bostr.7128s0637, Bostr.7128s0699, Bostr.7200s0121, Bostr.7200s0185, Bostr.7200s0189, Bostr.7200s0191, Bostr.7200s0195, Bostr.7867s0096, Bostr.7867s0109, Bostr.7867s0149, Bostr.7867s0165, Bostr.7867s0166, Bostr.7867s0262, Bostr.7867s0719, Bostr.7867s0741, Bostr.7867s0902,
Bostr.7867s1025, Bostr.7867s1232, Bostr.7867s1266, Bostr.7867s1446, Bostr.7867s1490, Bostr.7867s1511, Bostr.7867s1580, Bostr.7867s1630, Bostr.8169s0018, Bostr.8819s0024, Bostr.8819s0042, Bostr.8819s0061, Bostr.8819s0083, Bostr.8819s0085, Bostr.8819s0113, Bostr.9345s0008, Bostr.9600s0030, Bostr.9638s0018, Bostr.9638s0027
